One subsystem of Pfuscoglaucum (Penicillium-GEMs), a genome-scale metabolic model of Penicillium fuscoglaucum: 5 reactions and 3 genes.
The model file names no subsystems; reactions are grouped by the subsystem or pathway that their identifiers have in BiGG, VMH, KEGG or MetaCyc, so a group may be only a fragment of its pathway.

1. no name ENZRXN-22754
   (1S,2R)-1-C-(indol-3-yl)glycerol 3-phosphate + geranylgeranyl diphosphate => D-glyceraldehyde 3-phosphate + diphosphate + 3-geranylgeranylindole  (CCO-CYTOSOL)
   Genes: PfusFM041S149-1g12878

2. no name ENZRXN-22755
   oxygen + 3-geranylgeranylindole + H+ + NADPH => NADP+ + 10,11-epoxy-3-geranylgeranylindole + H2O  (CCO-CYTOSOL)
   Genes: PfusFM041S149-1g12880

3. no name ENZRXN-22757
   10,11-epoxy-3-geranylgeranylindole => emindole-SB  (CCO-CYTOSOL)
   Genes: PfusFM041S149-1g12879

4. no name ENZRXN-22756
   emindole-SB + oxygen + H+ + NADPH => NADP+ + H2O + 14,15-epoxyemindole-SB  (CCO-CYTOSOL)
   Genes: PfusFM041S149-1g12880

5. no name ENZRXN-22758
   14,15-epoxyemindole-SB => paspaline  (CCO-CYTOSOL)
   Genes: PfusFM041S149-1g12879

Subsystem: paspaline biosynthesis